Fatty acid beta-oxidation in Corythaeola cristata

Class: Lipid metabolism. Proteins placed by automatic annotation (unreviewed entries).

Member: carnitine O-palmitoyltransferase (EC 2.3.1.21); carnitine O-octanoyltransferase (EC 2.3.1.137). Genes: Cpt2 (CORCRI_R00849, A0A851LBR2)
  (R)-carnitine + hexadecanoyl-CoA = O-hexadecanoyl-(R)-carnitine + CoA [RHEA:12661]
  octanoyl-CoA + (R)-carnitine = O-octanoyl-(R)-carnitine + CoA [RHEA:17177]
  4,8-dimethylnonanoyl-CoA + (R)-carnitine = O-4,8-dimethylnonanoyl-(R)-carnitine + CoA [RHEA:44860]
  dodecanoyl-CoA + (R)-carnitine = O-dodecanoyl-R-carnitine + CoA [RHEA:40279]
  decanoyl-CoA + (R)-carnitine = O-decanoyl-(R)-carnitine + CoA [RHEA:44828]
  (R)-carnitine + octadecanoyl-CoA = O-octadecanoyl-(R)-carnitine + CoA [RHEA:44840]
  (5Z)-tetradecenoyl-CoA + (R)-carnitine = O-(5Z)-tetradecenoyl-(R)-carnitine + CoA [RHEA:44852]
  (9Z)-tetradecenoyl-CoA + (R)-carnitine = O-(9Z)-tetradecenoyl-(R)-carnitine + CoA [RHEA:44848]
  eicosanoyl-CoA + (R)-carnitine = O-eicosanoyl-(R)-carnitine + CoA [RHEA:44844]
  (R)-carnitine + (9Z)-octadecenoyl-CoA = O-(9Z)-octadecenoyl-(R)-carnitine + CoA [RHEA:44856]
  tetradecanoyl-CoA + (R)-carnitine = O-tetradecanoyl-(R)-carnitine + CoA [RHEA:44832]
Member: enoyl-CoA hydratase (EC 4.2.1.17); long-chain-3-hydroxyacyl-CoA dehydrogenase (EC 1.1.1.211). Genes: Hadha (CORCRI_R09851, A0A851LI73)
  a (3S)-3-hydroxyacyl-CoA = a (2E)-enoyl-CoA + H2O [RHEA:16105]
  a 4-saturated-(3S)-3-hydroxyacyl-CoA = a (3E)-enoyl-CoA + H2O [RHEA:20724]
  (3S)-hydroxyhexadecanoyl-CoA + NAD(+) = 3-oxohexadecanoyl-CoA + NADH + H(+) [RHEA:31159]
  (3S)-hydroxydecanoyl-CoA + NAD(+) = 3-oxodecanoyl-CoA + NADH + H(+) [RHEA:31187]
  (3S)-hydroxyoctanoyl-CoA + NAD(+) = 3-oxooctanoyl-CoA + NADH + H(+) [RHEA:31195]
  (3S)-hydroxyhexadecanoyl-CoA = (2E)-hexadecenoyl-CoA + H2O [RHEA:31163]
  (3S)-3-hydroxydodecanoyl-CoA + NAD(+) = 3-oxododecanoyl-CoA + NADH + H(+) [RHEA:31179]
  (3S)-hydroxytetradecanoyl-CoA + NAD(+) = 3-oxotetradecanoyl-CoA + NADH + H(+) [RHEA:31167]
  (3S)-3-hydroxydodecanoyl-CoA = (2E)-dodecenoyl-CoA + H2O [RHEA:31075]
  (3S)-hydroxyoctanoyl-CoA = (2E)-octenoyl-CoA + H2O [RHEA:31199]
  1'-[1,2-di-(9Z,12Z-octadecadienoyl)-sn-glycero-3-phospho]-3'-[1-(9Z,12Z-octadecadienoyl)-sn-glycero-3-phospho]-glycerol + (9Z,12Z)-octadecadienoyl-CoA = 1',3'-bis-[1,2-di-(9Z,12Z-octadecadienoyl)-sn-glycero-3-phospho]-glycerol + CoA [RHEA:43672]
  1'-[1,2-di-(9Z,12Z-octadecadienoyl)-sn-glycero-3-phospho]-3'-[1-(9Z,12Z-octadecadienoyl)-sn-glycero-3-phospho]-glycerol + hexadecanoyl-CoA = 1'-[1,2-di-(9Z,12Z-octadecadienoyl)-sn-glycero-3-phospho]-3'-[1-(9Z,12Z-octadecadienoyl)-2-hexadecanoyl-sn-glycero-3-phospho]-glycerol + CoA [RHEA:43680]
  a long-chain (3S)-3-hydroxy fatty acyl-CoA + NAD(+) = a long-chain 3-oxo-fatty acyl-CoA + NADH + H(+) [RHEA:52656]
  1'-[1,2-di-(9Z,12Z-octadecadienoyl)-sn-glycero-3-phospho]-3'-[1-(9Z,12Z-octadecadienoyl)-sn-glycero-3-phospho]-glycerol + (9Z)-octadecenoyl-CoA = 1'-[1,2-di-(9Z,12Z-octadecadienoyl)-sn-glycero-3-phospho]-3'-[1-(9Z,12Z-octadecadienoyl)-2-(9Z-octadecenoyl)-sn-glycero-3-phospho]-glycerol + CoA [RHEA:43676]
Member: carnitine O-octanoyltransferase (EC 2.3.1.137). Genes: Crot (CORCRI_R06829, A0A851LLA5)
  octanoyl-CoA + (R)-carnitine = O-octanoyl-(R)-carnitine + CoA [RHEA:17177]
  4,8-dimethylnonanoyl-CoA + (R)-carnitine = O-4,8-dimethylnonanoyl-(R)-carnitine + CoA [RHEA:44860]
